Organism: Marinigracilibium pacificum. Proteins placed by automatic annotation (unreviewed entries).

Sub-pathway: 7,8-dihydroneopterin triphosphate from GTP
Step 1 of 1: GTP cyclohydrolase I (EC 3.5.4.16). Genes: folE (HH304_18820, A0A848J7K6)
  GTP + H2O = 7,8-dihydroneopterin 3'-triphosphate + formate + H(+) [RHEA:17473]

Pathway: 7,8-dihydroneopterin triphosphate biosynthesis (cofactor biosynthesis) in Marinigracilibium pacificum.
